phosphatidylethanolamine biosynthesis II

Organism: Zea mays Ky21
Source: MaizeGDB_E2P2_Ky21 E2P2 pathway table (computationally predicted pathway/genome database)

Identifier: PWY4FS-6
Synonyms: Kennedy pathway
Pathway class: Phosphatidylethanolamine Biosynthesis
Evidence in the reference record: computational

Summary (from the reference record of this pathway):
Phospholipids are the major structural components of biological membranes in plants, animals, and yeasts. In plants, phospholipids predominate extra-chloroplast membranes including the plasma membrane, mitochondria membrane, endoplasmic reticulum, and microsomal membrane, with phosphatidylcholine and phosphatidylethanolamine being the major constituents. Phospholipids are mostly synthesized in the endoplasmic reticulum membrane. Once synthesized, they are transported to other phospholipid containing membranes. There are at least three different pathways contribute to phosphatidylethanolamine biosynthesis, the decarboxylation pathway (phosphatidylserine and phosphatidylethanolamine biosynthesis I), the phosphoethanolamine transfer pathway (depicted here), and the base (head group) exchange reaction (a phosphatidylethanolamine + L-serine <=> a phosphatidylserine + ethanolamine). The phosphoethanolamine transfer pathway (this one) is believed to be the major pathway in phosphatidylserine biosynthesis.

Reaction steps:
1. H+ + L-serine => ethanolamine + CO2 (EC 4.1.1; RXN-5641)
   no enzyme is linked to this step in the database
2. ethanolamine + ATP => H+ + O-phosphoethanolamine + ADP (EC 2.7.1.82; ETHANOLAMINE-KINASE-RXN)
   enzyme: ethanolamine kinase, encoded by Zm00031ab028380, Zm00031ab104010, Zm00031ab160570, Zm00031ab305270, Zm00031ab327160, Zm00031ab351270
3. H+ + O-phosphoethanolamine + CTP => CDP-ethanolamine + diphosphate (EC 2.7.7.14; 2.7.7.14-RXN)
   enzyme: ethanolamine-phosphate cytidylyltransferase, encoded by Zm00031ab097730, Zm00031ab203470, Zm00031ab431350
4. a 1,2-diacyl-sn-glycerol + CDP-ethanolamine => a phosphatidylethanolamine + CMP + H+ (EC 2.7.8.1; ETHANOLAMINEPHOSPHOTRANSFERASE-RXN)
   enzyme: ethanolaminephosphotransferase, encoded by Zm00031ab239480, Zm00031ab269250, Zm00031ab289630

Genes (12): Zm00031ab028380, Zm00031ab104010, Zm00031ab160570, Zm00031ab305270, Zm00031ab327160, Zm00031ab351270, Zm00031ab097730, Zm00031ab203470, Zm00031ab431350, Zm00031ab239480, Zm00031ab269250, Zm00031ab289630
